KBase model GCF_001477655.1: Pentose phosphate pathway
Organism: Methanobrevibacter millerae
4 reactions and 3 genes.
The model file names no subsystems; reactions are grouped by the subsystem or pathway that their identifiers have in BiGG, VMH, KEGG or MetaCyc, so a group may be only a fragment of its pathway.

1. D-ribose-5-phosphate aldose-ketose-isomerase, EC 5.3.1.6
   ribose-5-phosphate <=> D-Ribulose5-phosphate  (cytosol)
   Genes: rpiA

2. D-arabino-hex-3-ulose-6-phosphate formaldehyde-lyase (D-ribulose-5-phosphate-forming), EC 4.1.2.43
   Formaldehyde + D-Ribulose5-phosphate <=> D-arabino-6-Phospho-hex-3-ulose  (cytosol)
   Genes: SM9_RS00365

3. ATP:D-ribose-5-phosphate diphosphotransferase, EC 2.7.6.1
   ATP + ribose-5-phosphate <=> AMP + H+ + PRPP  (cytosol)
   Genes: SM9_RS06990

4. sedoheptulose-7-phosphate:D-glyceraldehyde-3-phosphate glyceronetransferase, EC 2.2.1.2
   D-fructose-6-phosphate + D-Erythrose4-phosphate => Glyceraldehyde3-phosphate + Sedoheptulose7-phosphate  (cytosol)

Genes: rpiA, SM9_RS00365, SM9_RS06990